L-lysine biosynthesis via DAP pathway in Candida albicans WO-1

Class: Amino-acid biosynthesis. Proteins placed by automatic annotation (unreviewed entries).

Sub-pathway: (S)-tetrahydrodipicolinate from L-aspartate
Step 2 of 4: aspartate-semialdehyde dehydrogenase (EC 1.2.1.11). Genes: CAWG_04005 (C4YJJ0)
  L-aspartate 4-semialdehyde + phosphate + NADP(+) = 4-phospho-L-aspartate + NADPH + H(+) [RHEA:24284]
